FMN biosynthesis in Acinetobacter baylyi ADP1

Class: Cofactor biosynthesis. Proteins placed by automatic annotation (unreviewed entries).

Sub-pathway: FMN from riboflavin (ATP route)
Step 1 of 1: riboflavin kinase (EC 2.7.1.26); FAD synthase (EC 2.7.7.2). Genes: ribF (ACIAD0023, Q6FG01)
  riboflavin + ATP = FMN + ADP + H(+) [RHEA:14357]
  FMN + ATP + H(+) = FAD + diphosphate [RHEA:17237]
